Organism: Microbacterium endophyticum. Proteins placed by automatic annotation (unreviewed entries).

Sub-pathway: sn-glycerol 3-phosphate from glycerol
Step 1 of 1: glycerol kinase (EC 2.7.1.30). Genes: glpK (FHX49_001976, A0A7W4YNP9)
  glycerol + ATP = sn-glycerol 3-phosphate + ADP + H(+) [RHEA:21644]

Pathway: glycerol degradation via glycerol kinase pathway (polyol metabolism) in Microbacterium endophyticum.
